Organism: Oceanirhabdus W0125-5, genome GCF_027938815.1 (Clostridia); 9 of 11 orthologous groups of one pathway present.

- Cdd, Cytidine deaminase (COG0295; EC 3.5.4.5): OW730_RS15395 (WP_271224938.1, 125 aa), OW730_RS19035 (WP_271225632.1, 136 aa), OW730_RS25145 (WP_271226800.1, 126 aa)
  (1) cytidine + H2O + H(+) = uridine + NH4(+). (2) 2'-deoxycytidine + H2O + H(+) = 2'-deoxyuridine + NH4(+)
- SsnA, Cytosine deaminase (COG0402; EC 3.5.4.1): OW730_RS12220 (WP_271229293.1, 416 aa), OW730_RS15470 (WP_271224953.1, 433 aa), OW730_RS15795 (WP_271225012.1, 458 aa)
  cytosine + H2O + H(+) = uracil + NH4(+)
- Upp, Uracil phosphoribosyltransferase (COG0035; EC 2.4.2.9): OW730_RS06860 (WP_271228322.1, 209 aa)
  UMP + diphosphate = 5-phospho-alpha-D-ribose 1-diphosphate + uracil
- PyrR, Uracil phosphoribosyltransferase (COG2065; EC 2.4.2.9): OW730_RS16800 (WP_271225209.1, 179 aa)
  UMP + diphosphate = 5-phospho-alpha-D-ribose 1-diphosphate + uracil
- Udk, Uridine kinase (COG0572; EC 2.7.1.48): OW730_RS08485 (WP_271228615.1, 550 aa), OW730_RS12970 (WP_271229435.1, 205 aa), OW730_RS14660 (WP_271224805.1, 219 aa), OW730_RS19345 (WP_271225688.1, 204 aa)
  (1) uridine + ATP = UMP + ADP + H(+). (2) cytidine + ATP = CMP + ADP + H(+)
- DeoA, Thymidine phosphorylase (COG0213; EC 2.4.2.4): OW730_RS16610 (WP_271225172.1, 434 aa)
  thymidine + phosphate = 2-deoxy-alpha-D-ribose 1-phosphate + thymine
- NrdA, Ribonucleotide reductase alpha subunit (COG0209; EC 1.17.4.1): OW730_RS08170 (WP_271228553.1, 991 aa)
  a 2'-deoxyribonucleoside 5'-diphosphate + [thioredoxin]-disulfide + H2O = a ribonucleoside 5'-diphosphate + [thioredoxin]-dithiol
- Tdk, Thymidine kinase (COG1435; EC 2.7.1.21): OW730_RS06820 (WP_271228314.1, 191 aa)
  thymidine + ATP = dTMP + ADP + H(+)
- URH1, Pyrimidine-specific ribonucleoside hydrolase (COG1957; EC 3.2.2.8): OW730_RS12765 (WP_271229396.1, 307 aa), OW730_RS13600 (WP_271224600.1, 314 aa)
  a pyrimidine ribonucleoside + H2O = a pyrimidine nucleobase + D-ribose
Not found in this genome: NrdB (COG0208), Udp (COG2820)

Pathway or system: Pyrimidine salvage.
